A KEGG organism pathway
Organism: Micromonospora carbonacea (Prokaryotes > Bacteria > Actinomycetota > Micromonospora)
Genes are placed on KEGG's reference pathway by orthology. The organism may not use every step.

[Reaction sequence 1]
(1) L-Aspartate => 4-Phospho-L-aspartate. ATP + L-Aspartate <=> ADP + 4-Phospho-L-aspartate (R00480, EC 2.7.2.4). Catalysed by aspartate kinase: HXZ27_29695.
(2) 4-Phospho-L-aspartate => L-Aspartate 4-semialdehyde. L-Aspartate 4-semialdehyde + Orthophosphate + NADP+ <=> 4-Phospho-L-aspartate + NADPH + H+ (R02291, EC 1.2.1.11). Catalysed by aspartate-semialdehyde dehydrogenase: HXZ27_25420, HXZ27_29690.
(3) L-Aspartate 4-semialdehyde <=> L-Homoserine. L-Homoserine + NAD+ <=> L-Aspartate 4-semialdehyde + NADH + H+ (R01773, EC 1.1.1.3). Catalysed by homoserine dehydrogenase: HXZ27_25960. Alternatively: L-Homoserine + NADP+ <=> L-Aspartate 4-semialdehyde + NADPH + H+ (R01775, EC 1.1.1.3). Catalysed by homoserine dehydrogenase: HXZ27_25960.
(4) L-Homoserine => O-Phospho-L-homoserine. ATP + L-Homoserine <=> ADP + O-Phospho-L-homoserine (R01771, EC 2.7.1.39). Catalysed by homoserine kinase: HXZ27_25930; homoserine kinase type II: HXZ27_12955.
(5) O-Phospho-L-homoserine => L-Threonine. O-Phospho-L-homoserine + H2O <=> L-Threonine + Orthophosphate (R01466, EC 4.2.3.1). Catalysed by threonine synthase: HXZ27_07050, HXZ27_25955, HXZ27_28745.

[Reaction sequence 2]
(1) Glycine + Lipoylprotein <=> [Protein]-S8-aminomethyldihydrolipoyllysine + CO2 (R03425, EC 1.4.4.2). Catalysed by glycine cleavage system P protein (glycine dehydrogenase): gcvP (HXZ27_19565).
(2) [Protein]-S8-aminomethyldihydrolipoyllysine + Tetrahydrofolate <=> Dihydrolipoylprotein + 5,10-Methylenetetrahydrofolate + Ammonia (R04125, EC 2.1.2.10). Catalysed by glycine cleavage system T protein (aminomethyltransferase): gcvT (HXZ27_23240).
(3) Dihydrolipoylprotein => Lipoylprotein. Dihydrolipoylprotein + NAD+ <=> Lipoylprotein + NADH + H+ (R03815, EC 1.8.1.4). Catalysed by dihydrolipoyl dehydrogenase: lpdA (HXZ27_23255).
(4) From the substrate of step 2: Glycine + Tetrahydrofolate => Ammonia + 5,10-Methylenetetrahydrofolate. Glycine + Tetrahydrofolate + NAD+ <=> 5,10-Methylenetetrahydrofolate + Ammonia + CO2 + NADH + H+ (R01221, EC 1.4.1.27). Catalysed by glycine cleavage system P protein (glycine dehydrogenase): gcvP; dihydrolipoyl dehydrogenase: lpdA; glycine cleavage system T protein (aminomethyltransferase): gcvT; glycine cleavage system H protein: gcvH (HXZ27_19520).

[Reaction sequence 3]
(1) L-Serine + L-Homocysteine => L-Cystathionine. L-Serine + L-Homocysteine <=> L-Cystathionine + H2O (R01290, EC 4.2.1.22). Catalysed by cystathionine beta-synthase: HXZ27_05460.
(2) L-Cystathionine <=> L-Cysteine. L-Cystathionine + H2O <=> L-Cysteine + Ammonia + 2-Oxobutanoate (R01001, EC 4.4.1.1). Catalysed by cystathionine gamma-lyase: HXZ27_07920.

[Reaction sequence 4 (genes listed for only part of it)]
(1) 3-Phospho-D-glycerate <=> 3-Phosphonooxypyruvate. 3-Phospho-D-glycerate + NAD+ <=> 3-Phosphonooxypyruvate + NADH + H+ (R01513, EC 1.1.1.95). Catalysed by D-3-phosphoglycerate dehydrogenase / 2-oxoglutarate reductase: HXZ27_07740, HXZ27_16345.
(2) 3-Phosphonooxypyruvate <=> O-Phospho-L-serine. O-Phospho-L-serine + 2-Oxoglutarate <=> 3-Phosphonooxypyruvate + L-Glutamate (R04173, EC 2.6.1.52). Catalysed by phosphoserine aminotransferase: HXZ27_02725.
(3) O-Phospho-L-serine => L-Serine. Reaction R00582. No gene is listed for this step.

[Further reactions]
  Glycine <=> L-Serine. 5,10-Methylenetetrahydrofolate + Glycine + H2O <=> Tetrahydrofolate + L-Serine (R00945, EC 2.1.2.1). Catalysed by glycine hydroxymethyltransferase: HXZ27_18290.
  L-Serine => Pyruvate. L-Serine <=> Pyruvate + Ammonia (R00220, EC 4.3.1.17, 4.3.1.19). Catalysed by L-serine dehydratase: HXZ27_02800; threonine dehydratase: HXZ27_01635, HXZ27_05550.
  Betaine aldehyde => Betaine. Betaine aldehyde + NAD+ + H2O <=> Betaine + NADH + 2 H+ (R02565, EC 1.2.1.8). Catalysed by betaine-aldehyde dehydrogenase: HXZ27_05815.
  Betaine aldehyde => Betaine. Betaine aldehyde + NADP+ + H2O <=> Betaine + NADPH + 2 H+ (R02566, EC 1.2.1.8). Catalysed by betaine-aldehyde dehydrogenase: HXZ27_05815.
  L-2,4-Diaminobutanoate => 1,3-Diaminopropane. L-2,4-Diaminobutanoate <=> 1,3-Diaminopropane + CO2 (R07650, EC 4.1.1.86). Catalysed by L-2,4-diaminobutyrate decarboxylase: HXZ27_06670, HXZ27_14010.
  L-Threonine <=> Glycine. L-Threonine <=> Glycine + Acetaldehyde (R00751, EC 4.1.2.48). Catalysed by threonine aldolase: HXZ27_22885.
  Glycine => Glyoxylate. Glycine + H2O + Oxygen <=> Glyoxylate + Ammonia + Hydrogen peroxide (R00366, EC 1.4.3.3). Catalysed by D-amino-acid oxidase: HXZ27_22370.
  Sarcosine => Betaine. 2 S-Adenosyl-L-methionine + Sarcosine <=> 2 S-Adenosyl-L-homocysteine + Betaine (R10061, EC 2.1.1.157). Catalysed by sarcosine/dimethylglycine N-methyltransferase: HXZ27_14045.
  Glycine <=> L-2-Amino-3-oxobutanoic acid. Acetyl-CoA + Glycine <=> CoA + L-2-Amino-3-oxobutanoic acid (R00371, EC 2.3.1.29). Catalysed by glycine C-acetyltransferase: HXZ27_14595.
  Glycine <=> L-Allothreonine. L-Allothreonine <=> Glycine + Acetaldehyde (R06171, EC 4.1.2.48). Catalysed by threonine aldolase: HXZ27_22885.
  L-Threonine => 2-Oxobutanoate. L-Threonine <=> 2-Oxobutanoate + Ammonia (R00996, EC 4.3.1.19). Catalysed by threonine dehydratase: HXZ27_01635, HXZ27_05550.
  L-Serine => L-Cysteine. L-Serine + Hydrogen sulfide <=> L-Cysteine + H2O (R00891, EC 4.2.1.22). Catalysed by cystathionine beta-synthase: HXZ27_05460.
  L-Serine => Phosphatidylserine. CDP-diacylglycerol + L-Serine <=> CMP + Phosphatidylserine (R01800, EC 2.7.8.8). Catalysed by CDP-diacylglycerol---serine O-phosphatidyltransferase: HXZ27_27090.
  L-Serine => L-Tryptophan. L-Serine + Indoleglycerol phosphate <=> L-Tryptophan + D-Glyceraldehyde 3-phosphate + H2O (R02722, EC 4.2.1.20). Catalysed by tryptophan synthase alpha chain: HXZ27_22420; tryptophan synthase beta chain: trpB (HXZ27_22425).
  D-Glycerate => 2-Phospho-D-glycerate. D-Glycerate + ATP <=> 2-Phospho-D-glycerate + ADP (R08572, EC 2.7.1.165). Catalysed by glycerate 2-kinase: HXZ27_23170.
  2-Phospho-D-glycerate <=> 3-Phospho-D-glycerate (R01518, EC 5.4.2.11). Catalysed by 2,3-bisphosphoglycerate-dependent phosphoglycerate mutase: HXZ27_16890, HXZ27_28360; 2,3-bisphosphoglycerate-dependent phosphoglycerate mutase: HXZ27_05880, HXZ27_18315, HXZ27_26845.

Name of this pathway: Glycine, serine and threonine metabolism - Micromonospora carbonacea
KEGG pathway mcab00260
Class: Metabolism > Amino acid metabolism

[Modules complete in this genome]
  Cysteine biosynthesis, homocysteine + serine => cysteine (M00338)
  Threonine biosynthesis, aspartate => homoserine => threonine (M00018)
  Glycine cleavage system (M00621)
